Organism: Shewanella denitrificans OS217. Proteins placed by automatic annotation (unreviewed entries).

Member: UDP-glucose 4-epimerase (EC 5.1.3.2). Genes: Sden_2644 (Q12KV3), Sden_2597 (Q12L00)
  UDP-alpha-D-glucose = UDP-alpha-D-galactose [RHEA:22168]

Pathway: galactose metabolism (carbohydrate metabolism) in Shewanella denitrificans OS217.
